# Inositol phosphate metabolism - Panacibacter ginsenosidivorans
KEGG pathway pgin00562
Organism: Panacibacter ginsenosidivorans (Prokaryotes > Bacteria > Bacteroidota > Panacibacter)
Projected from a reference pathway through KEGG orthologs, so not all of it need apply to this organism.
Class: Metabolism > Carbohydrate metabolism

Reactions:
* 1D-myo-Inositol 3-phosphate => myo-Inositol. 1D-myo-Inositol 3-phosphate + H2O <=> myo-Inositol + Orthophosphate (R01187, EC 3.1.3.25). Catalysed by myo-inositol-1(or 4)-monophosphatase: FRZ67_14025.
* 1-Phosphatidyl-D-myo-inositol => Inositol 1-phosphate. 1-Phosphatidyl-D-myo-inositol + H2O <=> Inositol 1-phosphate + 1,2-Diacyl-sn-glycerol (R03332, EC 3.1.4.3). Catalysed by phospholipase C: FRZ67_09785.
* Inositol 1-phosphate => myo-Inositol. Inositol 1-phosphate + H2O <=> myo-Inositol + Orthophosphate (R01185, EC 3.1.3.25). Catalysed by myo-inositol-1(or 4)-monophosphatase: FRZ67_14025.
* myo-Inositol <=> 2,4,6/3,5-Pentahydroxycyclohexanone. myo-Inositol + NAD+ <=> 2,4,6/3,5-Pentahydroxycyclohexanone + NADH + H+ (R01183, EC 1.1.1.18). Catalysed by myo-inositol 2-dehydrogenase / D-chiro-inositol 1-dehydrogenase: FRZ67_15950.
* 3-Oxopropanoate => Acetyl-CoA. 3-Oxopropanoate + CoA + NAD+ <=> Acetyl-CoA + CO2 + NADH + H+ (R00705, EC 1.2.1.18, 1.2.1.27). Catalysed by malonate-semialdehyde dehydrogenase (acetylating) / methylmalonate-semialdehyde dehydrogenase: FRZ67_13485.
* 3-Oxopropanoate => Acetyl-CoA. 3-Oxopropanoate + CoA + NADP+ <=> Acetyl-CoA + CO2 + NADPH + H+ (R00706, EC 1.2.1.18). Catalysed by malonate-semialdehyde dehydrogenase (acetylating) / methylmalonate-semialdehyde dehydrogenase: FRZ67_13485.
* Glycerone phosphate => D-Glyceraldehyde 3-phosphate. D-Glyceraldehyde 3-phosphate <=> Glycerone phosphate (R01015, EC 5.3.1.1). Catalysed by triosephosphate isomerase (TIM): FRZ67_00350.
* myo-Inositol => D-Glucuronate. myo-Inositol + Oxygen <=> D-Glucuronate + H2O (R01184, EC 1.13.99.1). Catalysed by inositol oxygenase: FRZ67_08205.
* myo-Inositol 4-phosphate => myo-Inositol. myo-Inositol 4-phosphate + H2O <=> myo-Inositol + Orthophosphate (R01186, EC 3.1.3.25). Catalysed by myo-inositol-1(or 4)-monophosphatase: FRZ67_14025.
* 1D-chiro-Inositol <=> 1-Keto-D-chiro-inositol. 1D-chiro-Inositol + NAD+ <=> 1-Keto-D-chiro-inositol + NADH + H+ (R09951, EC 1.1.1.369). Catalysed by myo-inositol 2-dehydrogenase / D-chiro-inositol 1-dehydrogenase: FRZ67_15950.
* 1-Keto-D-chiro-inositol <=> 2,4,6/3,5-Pentahydroxycyclohexanone (R09952, EC 5.3.99.11). Catalysed by 2-keto-myo-inositol isomerase: FRZ67_13865.
